Glycerol degradation via glycerol kinase pathway in Oxobacter pfennigii

Class: Polyol metabolism. Proteins placed by automatic annotation (unreviewed entries).

Sub-pathway: sn-glycerol 3-phosphate from glycerol
Step 1 of 1: glycerol kinase (EC 2.7.1.30). Genes: glpK (OXPF_30270, A0A0P8W4S1)
  glycerol + ATP = sn-glycerol 3-phosphate + ADP + H(+) [RHEA:21644]
